Subunit: HDAC6
Organism: Homo sapiens

Predicted complexes listed under this subunit:
DBT, HDAC6 [hu.MAP]
BCKDHA, HDAC6 [hu.MAP3]
KCNAB3, HDAC6 [hu.MAP, hu.MAP3]
LPIN1, LPIN2, LPIN3, HDAC6 [hu.MAP2]
KCNAB3, KCNA6, KCNAB2, KCNAB1, HDAC6 [hu.MAP3]
KCNAB3, KCNA3, KCNAB2, KCNAB1, HDAC6 [hu.MAP3]